Organism: Pandoraea terrigena. Proteins placed by automatic annotation (unreviewed entries).

Member: anhydro-N-acetylmuramic acid kinase (EC 2.7.1.170). Genes: anmK (PTE31013_00835, A0A5E4SGW3)
  1,6-anhydro-N-acetyl-beta-muramate + ATP + H2O = N-acetyl-D-muramate 6-phosphate + ADP + H(+) [RHEA:24952]
Member: UDP-N-acetylmuramate L-alanyl-gamma-D-glutamyl-meso-2,6-diaminoheptanedioate ligase (EC 6.3.2.45). Genes: mpl (PTE31013_01457, A0A5E4THY1)
  UDP-N-acetyl-alpha-D-muramate + L-alanyl-gamma-D-glutamyl-meso-2,6-diaminopimelate + ATP = UDP-N-acetyl-alpha-D-muramoyl-L-alanyl-gamma-D-glutamyl-meso-2,6-diaminopimelate + ADP + phosphate + H(+) [RHEA:29563]
Other members. Genes: nagZ (PTE31013_01225, A0A5E4T8B3)

Pathway: peptidoglycan recycling (cell wall biogenesis) in Pandoraea terrigena.
